Hyaluronan biosynthesis in Strigops habroptila

Class: Glycan biosynthesis. Proteins placed by automatic annotation (unreviewed entries).

Member: hyaluronan synthase (EC 2.4.1.212). Genes: HAS2 (A0A672U0L2)
  [hyaluronan](n) + UDP-N-acetyl-alpha-D-glucosamine = N-acetyl-beta-D-glucosaminyl-(1->4)-[hyaluronan](n) + UDP + H(+) [RHEA:20465]
  N-acetyl-beta-D-glucosaminyl-(1->4)-[hyaluronan](n) + UDP-alpha-D-glucuronate = [hyaluronan](n+1) + UDP + H(+) [RHEA:12528]
